A KEGG organism pathway
Organism: Hymenobacter taeanensis (Prokaryotes > Bacteria > Bacteroidota > Hymenobacter)
The steps and any description are KEGG's general ones. This genome's genes are matched to them by orthology.

[Genes]
* secY (HMJ29_03900): preprotein translocase subunit SecY [K03076]
* secE (HMJ29_04080): preprotein translocase subunit SecE [K03073]
* secG (HMJ29_18515): preprotein translocase subunit SecG [K03075]
* secDF (HMJ29_03270): protein translocase subunit SecDF [K12257]
* yajC (HMJ29_07995): preprotein translocase subunit YajC [K03210]
* yidC (HMJ29_01590): membrane protein insertase YidC [K03217]
* secA (HMJ29_03755): preprotein translocase subunit SecA [K03070; EC 7.4.2.8]
* ffh (HMJ29_15500): signal recognition particle protein [K03106; EC 3.6.5.4]
* ffs (HMJ29_15335): signal recognition particle sRNA small type [K01983]
* ftsY (HMJ29_05875): signal recognition particle-docking protein FtsY [K03110]
* HMJ29_04730: twin-arginine translocase TatA/TatE family subunit [K03116]
* tatA (HMJ29_04735): twin-arginine translocase TatA/TatE family subunit [K03116]
* tatC (HMJ29_07295): twin-arginine translocase subunit TatC [K03118]
* lepB (HMJ29_01635): signal peptidase I [K03100; EC 3.4.21.89]
* lepB (HMJ29_05500): signal peptidase I [K03100; EC 3.4.21.89]
* HMJ29_07570: lipoprotein signal peptidase [K03101; EC 3.4.23.36]

The pathway described above: Protein export - Hymenobacter taeanensis
KEGG pathway hts03060
Class: Genetic Information Processing > Folding, sorting and degradation
